Pathway: Tropane, piperidine and pyridine alkaloid biosynthesis - Lolium perenne (perennial ryegrass)
KEGG pathway lper00960
Organism: Lolium perenne (perennial ryegrass) (Eukaryotes > Plants > Monocots > Grass family)
The steps and any description are KEGG's general ones. This genome's genes are matched to them by orthology.
Class: Metabolism > Biosynthesis of other secondary metabolites

## Reactions
- Delta1-Piperideine-2-carboxylate => L-Pipecolate. L-Pipecolate + NAD+ <=> Delta1-Piperideine-2-carboxylate + NADH + H+ (R02201, EC 1.5.1.1). Catalysed by 1-piperideine-2-carboxylate/1-pyrroline-2-carboxylate reductase [NAD(P)H]: 127307163.
- Delta1-Piperideine-2-carboxylate => L-Pipecolate. L-Pipecolate + NADP+ <=> Delta1-Piperideine-2-carboxylate + NADPH + H+ (R02203, EC 1.5.1.1). Catalysed by 1-piperideine-2-carboxylate/1-pyrroline-2-carboxylate reductase [NAD(P)H]: 127307163.
- Cadaverine => 5-Aminopentanal. Cadaverine + H2O + Oxygen <=> 5-Aminopentanal + Ammonia + Hydrogen peroxide (R06740, EC 1.4.3.21). Catalysed by primary-amine oxidase: 127307342, 127315802, 127328655, 127331295, 127332969, 127335249.
- L-Phenylalanine <=> Phenylpyruvate. L-Phenylalanine + 2-Oxoglutarate <=> Phenylpyruvate + L-Glutamate (R00694, EC 2.6.1.1, 2.6.1.5, 2.6.1.9). Catalysed by aspartate aminotransferase, chloroplastic: 127305154; tyrosine aminotransferase: 127295420, 127305733, 127313798, 127317529; histidinol-phosphate aminotransferase: 127306471; aspartate aminotransferase, cytoplasmic: 127343967; aspartate aminotransferase, mitochondrial: 127314098, 127321011; bifunctional aspartate aminotransferase and glutamate/aspartate-prephenate aminotransferase: 127323909.
- N-Methylputrescine => 1-Methylpyrrolinium. N-Methylputrescine + Oxygen + H+ <=> 1-Methylpyrrolinium + Hydrogen peroxide + Ammonia (R04027, EC 1.4.3.21). Catalysed by primary-amine oxidase: 127307342, 127315802, 127328655, 127331295, 127332969, 127335249.
- Tropinone => Tropine. Tropine + NADP+ <=> Tropinone + NADPH + H+ (R02832, EC 1.1.1.206). Catalysed by tropinone reductase I: 127294528, 127296042, 127296043, 127296045, 127296046, 127296048, 127312059, 127326719, 127326746, 127338836, 127338837, 127338838, 127345515, 127348746, 127348786, 139831898, 139831899.
- Links Nicotinate and N-Methylnicotinate. S-Adenosyl-L-methionine + Nicotinate <=> S-Adenosyl-L-homocysteine + N-Methylnicotinate (R01721, EC 2.1.1.7). Catalysed by nicotinate N-methyltransferase: 127305515, 127305516.
